EMBL GEMs Nitriliruptor alkaliphilus DSM 45188: Cell Envelope Biosynthesis
Organism: Nitriliruptor alkaliphilus DSM 45188
106 reactions and 50 genes.
The model file names no subsystems; reactions are grouped by the subsystem or pathway that their identifiers have in BiGG, VMH, KEGG or MetaCyc, so a group may be only a fragment of its pathway.

1. 3-oxoacyl-[acyl-carrier-protein] reductase (n-C4:0) (3OAR40), EC 1.1.1.100
   Acetoacetyl-ACP + H+ + Nicotinamide adenine dinucleotide phosphate - reduced <=> (3R)-3-Hydroxyacyl-[acyl-carrier protein] + Nicotinamide adenine dinucleotide phosphate  (cytosol)
   Genes: WP_052664282.1 or WP_052666329.1 or WP_052667129.1 or WP_052668438.1 or WP_052669637.1

2. 3-hydroxyacyl-[acyl-carrier-protein] dehydratase (n-C4:0) (3HAD40), EC 4.2.1.58
   (3R)-3-Hydroxyacyl-[acyl-carrier protein] => But-2-enoyl-[acyl-carrier protein] + H2O  (cytosol)

3. Enoyl-[acyl-carrier-protein] reductase (NADH) (n-C4:0) (EAR40x), EC 2.3.1.-
   But-2-enoyl-[acyl-carrier protein] + H+ + Nicotinamide adenine dinucleotide - reduced => Butyryl-ACP (n-C4:0ACP) + Nicotinamide adenine dinucleotide  (cytosol)
   Genes: WP_083442170.1

4. 3-oxoacyl-[acyl-carrier-protein] synthase (n-C6:0) (3OAS60), EC 2.3.1.86
   Butyryl-ACP (n-C4:0ACP) + H+ + Malonyl-[acyl-carrier protein] => 3-Oxohexanoyl-[acyl-carrier protein] + Acyl carrier protein + CO2  (cytosol)
   Genes: WP_052666331.1 or WP_052669613.1

5. 3-oxoacyl-[acyl-carrier-protein] reductase (n-C6:0) (3OAR60), EC 2.3.1.86
   3-Oxohexanoyl-[acyl-carrier protein] + H+ + Nicotinamide adenine dinucleotide phosphate - reduced <=> (R)-3-Hydroxyhexanoyl-[acyl-carrier protein] + Nicotinamide adenine dinucleotide phosphate  (cytosol)
   Genes: WP_052664282.1 or WP_052666329.1 or WP_052667129.1 or WP_052668438.1 or WP_052669637.1

6. 3-hydroxyacyl-[acyl-carrier-protein] dehydratase (n-C6:0) (3HAD60), EC 4.2.1.59
   (R)-3-Hydroxyhexanoyl-[acyl-carrier protein] => H2O + Trans-Hex-2-enoyl-[acyl-carrier protein]  (cytosol)

7. Enoyl-[acyl-carrier-protein] reductase (NADH) (n-C6:0) (EAR60x), EC 2.3.1.-
   H+ + Nicotinamide adenine dinucleotide - reduced + Trans-Hex-2-enoyl-[acyl-carrier protein] => Hexanoyl-ACP (n-C6:0ACP) + Nicotinamide adenine dinucleotide  (cytosol)
   Genes: WP_083442170.1

8. 3-oxoacyl-[acyl-carrier-protein] synthase (n-C8:0) (3OAS80), EC 2.3.1.86
   H+ + Hexanoyl-ACP (n-C6:0ACP) + Malonyl-[acyl-carrier protein] => 3-Oxooctanoyl-[acyl-carrier protein] + Acyl carrier protein + CO2  (cytosol)
   Genes: WP_052666331.1 or WP_052669613.1

9. 3-oxoacyl-[acyl-carrier-protein] reductase (n-C8:0) (3OAR80), EC 2.3.1.86
   3-Oxooctanoyl-[acyl-carrier protein] + H+ + Nicotinamide adenine dinucleotide phosphate - reduced <=> (R)-3-Hydroxyoctanoyl-[acyl-carrier protein] + Nicotinamide adenine dinucleotide phosphate  (cytosol)
   Genes: WP_052664282.1 or WP_052666329.1 or WP_052667129.1 or WP_052668438.1 or WP_052669637.1

10. 3-hydroxyacyl-[acyl-carrier-protein] dehydratase (n-C8:0) (3HAD80), EC 4.2.1.59
   (R)-3-Hydroxyoctanoyl-[acyl-carrier protein] => H2O + Trans-Oct-2-enoyl-[acyl-carrier protein]  (cytosol)

11. Enoyl-[acyl-carrier-protein] reductase (NADH) (n-C8:0) (EAR80x), EC 2.3.1.-
   H+ + Nicotinamide adenine dinucleotide - reduced + Trans-Oct-2-enoyl-[acyl-carrier protein] => Nicotinamide adenine dinucleotide + Octanoyl-ACP (n-C8:0ACP)  (cytosol)
   Genes: WP_083442170.1

12. 3-oxoacyl-[acyl-carrier-protein] synthase (n-C10:0) (3OAS100), EC 2.3.1.86
   H+ + Malonyl-[acyl-carrier protein] + Octanoyl-ACP (n-C8:0ACP) => 3-Oxodecanoyl-[acyl-carrier protein] + Acyl carrier protein + CO2  (cytosol)
   Genes: WP_052666331.1 or WP_052669613.1

13. 3-oxoacyl-[acyl-carrier-protein] reductase (n-C10:0) (3OAR100), EC 2.3.1.86
   3-Oxodecanoyl-[acyl-carrier protein] + H+ + Nicotinamide adenine dinucleotide phosphate - reduced <=> (R)-3-Hydroxydecanoyl-[acyl-carrier protein] + Nicotinamide adenine dinucleotide phosphate  (cytosol)
   Genes: WP_052664282.1 or WP_052666329.1 or WP_052667129.1 or WP_052668438.1 or WP_052669637.1

14. 3-hydroxyacyl-[acyl-carrier-protein] dehydratase (n-C10:0) (3HAD100), EC 4.2.1.59
   (R)-3-Hydroxydecanoyl-[acyl-carrier protein] => H2O + Trans-Dec-2-enoyl-[acyl-carrier protein]  (cytosol)

15. Enoyl-[acyl-carrier-protein] reductase (NADH) (n-C10:0) (EAR100x), EC 2.3.1.-
   H+ + Nicotinamide adenine dinucleotide - reduced + Trans-Dec-2-enoyl-[acyl-carrier protein] => Decanoyl-ACP (n-C10:0ACP) + Nicotinamide adenine dinucleotide  (cytosol)
   Genes: WP_083442170.1

16. 3-oxoacyl-[acyl-carrier-protein] synthase (n-C12:0) (3OAS120), EC 2.3.1.86
   Decanoyl-ACP (n-C10:0ACP) + H+ + Malonyl-[acyl-carrier protein] => 3-Oxododecanoyl-[acyl-carrier protein] + Acyl carrier protein + CO2  (cytosol)
   Genes: WP_052666331.1 or WP_052669613.1

17. 3-oxoacyl-[acyl-carrier-protein] reductase (n-C12:0) (3OAR120), EC 2.3.1.86
   3-Oxododecanoyl-[acyl-carrier protein] + H+ + Nicotinamide adenine dinucleotide phosphate - reduced <=> (R)-3-Hydroxydodecanoyl-[acyl-carrier protein] + Nicotinamide adenine dinucleotide phosphate  (cytosol)
   Genes: WP_052664282.1 or WP_052666329.1 or WP_052667129.1 or WP_052668438.1 or WP_052669637.1

18. 3-hydroxyacyl-[acyl-carrier-protein] dehydratase (n-C12:0) (3HAD120), EC 4.2.1.59
   (R)-3-Hydroxydodecanoyl-[acyl-carrier protein] => H2O + Trans-Dodec-2-enoyl-[acyl-carrier protein]  (cytosol)

19. Enoyl-[acyl-carrier-protein] reductase (NADH) (n-C12:0) (EAR120x), EC 2.3.1.-
   H+ + Nicotinamide adenine dinucleotide - reduced + Trans-Dodec-2-enoyl-[acyl-carrier protein] => Dodecanoyl-ACP (n-C12:0ACP) + Nicotinamide adenine dinucleotide  (cytosol)
   Genes: WP_083442170.1

20. 3-oxoacyl-[acyl-carrier-protein] synthase (n-C14:0) (3OAS140), EC 2.3.1.86
   Dodecanoyl-ACP (n-C12:0ACP) + H+ + Malonyl-[acyl-carrier protein] => 3-Oxotetradecanoyl-[acyl-carrier protein] + Acyl carrier protein + CO2  (cytosol)
   Genes: WP_052666331.1 or WP_052669613.1

21. 3-oxoacyl-[acyl-carrier-protein] reductase (n-C14:0) (3OAR140), EC 2.3.1.86
   3-Oxotetradecanoyl-[acyl-carrier protein] + H+ + Nicotinamide adenine dinucleotide phosphate - reduced <=> (R)-3-Hydroxytetradecanoyl-[acyl-carrier protein] + Nicotinamide adenine dinucleotide phosphate  (cytosol)
   Genes: WP_052664282.1 or WP_052666329.1 or WP_052667129.1 or WP_052668438.1 or WP_052669637.1

22. Acyl-[acyl-carrier-protein] synthetase (n-C14:0) (AACPS1), EC 6.2.1.20
   Acyl carrier protein + ATP + Tetradecanoate (n-C14:0) => AMP + Myristoyl-ACP (n-C14:0ACP) + Diphosphate  (cytosol)
   Genes: WP_052667906.1

23. 3-oxoacyl-[acyl-carrier-protein] synthase (n-C16:0) (3OAS160), EC 2.3.1.86
   H+ + Malonyl-[acyl-carrier protein] + Myristoyl-ACP (n-C14:0ACP) => 3-Oxohexadecanoyl-[acyl-carrier protein] + Acyl carrier protein + CO2  (cytosol)
   Genes: WP_052666331.1 or WP_052669613.1

24. 3-oxoacyl-[acyl-carrier-protein] reductase (n-C16:0) (3OAR160), EC 2.3.1.86
   3-Oxohexadecanoyl-[acyl-carrier protein] + H+ + Nicotinamide adenine dinucleotide phosphate - reduced <=> R-3-hydroxypalmitoyl-[acyl-carrier protein] + Nicotinamide adenine dinucleotide phosphate  (cytosol)
   Genes: WP_052664282.1 or WP_052666329.1 or WP_052667129.1 or WP_052668438.1 or WP_052669637.1

25. 3-hydroxyacyl-[acyl-carrier-protein] dehydratase (n-C16:0) (3HAD160), EC 4.2.1.59
   R-3-hydroxypalmitoyl-[acyl-carrier protein] => H2O + Trans-Hexadec-2-enoyl-[acyl-carrier protein]  (cytosol)

26. Enoyl-[acyl-carrier-protein] reductase (NADH) (n-C16:0) (EAR160x), EC 1.3.1.9
   H+ + Nicotinamide adenine dinucleotide - reduced + Trans-Hexadec-2-enoyl-[acyl-carrier protein] => Nicotinamide adenine dinucleotide + Palmitoyl-ACP (n-C16:0ACP)  (cytosol)
   Genes: WP_083442170.1

27. 3-oxoacyl-[acyl-carrier-protein] synthase (n-C18:0) (3OAS180), EC 2.3.1.41
   H+ + Malonyl-[acyl-carrier protein] + Palmitoyl-ACP (n-C16:0ACP) => 3-Oxooctadecanoyl-[acyl-carrier protein] + Acyl carrier protein + CO2  (cytosol)
   Genes: WP_052666331.1 or WP_052669613.1

28. 3-oxoacyl-[acyl-carrier-protein] reductase (n-C18:0) (3OAR180), EC 1.1.1.100
   3-Oxooctadecanoyl-[acyl-carrier protein] + H+ + Nicotinamide adenine dinucleotide phosphate - reduced <=> (R)-3-Hydroxyoctadecanoyl-[acyl-carrier protein] + Nicotinamide adenine dinucleotide phosphate  (cytosol)
   Genes: WP_052664282.1 or WP_052666329.1 or WP_052667129.1 or WP_052668438.1 or WP_052669637.1

29. 3-hydroxyacyl-[acyl-carrier-protein] dehydratase (n-C18:0) (3HAD180), EC 4.2.1.61
   (R)-3-Hydroxyoctadecanoyl-[acyl-carrier protein] => H2O + Trans-octadec-2-enoyl-[acyl-carrier protein]  (cytosol)

30. Enoyl-[acyl-carrier-protein] reductase (NADH) (n-C18:0) (EAR180x), EC 1.3.1.9
   H+ + Nicotinamide adenine dinucleotide - reduced + Trans-octadec-2-enoyl-[acyl-carrier protein] => Nicotinamide adenine dinucleotide + Octadecanoyl-ACP (n-C18:0ACP)  (cytosol)
   Genes: WP_083442170.1

31. Acyl-[acyl-carrier-protein] synthetase  (n-C14:1) (AACPS2), EC 6.2.1.20
   Acyl carrier protein + ATP + Tetradecenoate (n-C14:1) => AMP + Diphosphate + Cis-tetradec-7-enoyl-[acyl-carrier protein] (n-C14:1)  (cytosol)
   Genes: WP_052667906.1

32. 3-oxoacyl-[acyl-carrier-protein] synthase (n-C16:1) (3OAS161), EC 2.3.1.41
   H+ + Malonyl-[acyl-carrier protein] + Cis-tetradec-7-enoyl-[acyl-carrier protein] (n-C14:1) => 3-oxo-cis-palm-9-eoyl-[acyl-carrier protein] + Acyl carrier protein + CO2  (cytosol)
   Genes: WP_052666331.1 or WP_052669613.1

33. 3-oxoacyl-[acyl-carrier-protein] reductase (n-C16:1) (3OAR161), EC 1.1.1.100
   3-oxo-cis-palm-9-eoyl-[acyl-carrier protein] + H+ + Nicotinamide adenine dinucleotide phosphate - reduced => (R)-3-hydroxy-cis-palm-9-eoyl-[acyl-carrier protein] + Nicotinamide adenine dinucleotide phosphate  (cytosol)
   Genes: WP_052664282.1 or WP_052666329.1 or WP_052667129.1 or WP_052668438.1 or WP_052669637.1

34. 3-hydroxyacyl-[acyl-carrier-protein] dehydratase (n-C16:1) (3HAD161), EC 4.2.1.61
   (R)-3-hydroxy-cis-palm-9-eoyl-[acyl-carrier protein] => H2O + Trans-3-cis-9-palmitoleoyl-[acyl-carrier protein]  (cytosol)

35. Enoyl-[acyl-carrier-protein] reductase (NADH) (n-C16:1) (EAR161x), EC 1.3.1.9
   H+ + Nicotinamide adenine dinucleotide - reduced + Trans-3-cis-9-palmitoleoyl-[acyl-carrier protein] => Cis-hexadec-9-enoyl-[acyl-carrier protein] (n-C16:1) + Nicotinamide adenine dinucleotide  (cytosol)
   Genes: WP_083442170.1

36. 3-oxoacyl-[acyl-carrier-protein] synthase (n-C18:1) (3OAS181), EC 2.3.1.179
   H+ + Cis-hexadec-9-enoyl-[acyl-carrier protein] (n-C16:1) + Malonyl-[acyl-carrier protein] => 3-oxo-cis-vacc-11-enoyl-[acyl-carrier protein] + Acyl carrier protein + CO2  (cytosol)
   Genes: WP_052666331.1 or WP_052669613.1

37. 3-oxoacyl-[acyl-carrier-protein] reductase (n-C18:1) (3OAR181), EC 1.1.1.100
   3-oxo-cis-vacc-11-enoyl-[acyl-carrier protein] + H+ + Nicotinamide adenine dinucleotide phosphate - reduced => (R)-3-hydroxy-cis-vacc-11-enoyl-[acyl-carrier protein] + Nicotinamide adenine dinucleotide phosphate  (cytosol)
   Genes: WP_052664282.1 or WP_052666329.1 or WP_052667129.1 or WP_052668438.1 or WP_052669637.1

38. 3-hydroxyacyl-[acyl-carrier-protein] dehydratase (n-C18:1) (3HAD181), EC 4.2.1.61
   (R)-3-hydroxy-cis-vacc-11-enoyl-[acyl-carrier protein] => H2O + Trans-3-cis-11-vacceoyl-[acyl-carrier protein]  (cytosol)

39. Enoyl-[acyl-carrier-protein] reductase (NADH) (n-C18:1) (EAR181x), EC 1.3.1.9
   H+ + Nicotinamide adenine dinucleotide - reduced + Trans-3-cis-11-vacceoyl-[acyl-carrier protein] => Nicotinamide adenine dinucleotide + Cis-octadec-11-enoyl-[acyl-carrier protein] (n-C18:1)  (cytosol)
   Genes: WP_083442170.1

40. Acyl-[acyl-carrier-protein] synthetase  (n-C16:0) (AACPS3), EC 6.2.1.20
   Acyl carrier protein + ATP + Hexadecanoate (n-C16:0) => AMP + Palmitoyl-ACP (n-C16:0ACP) + Diphosphate  (cytosol)
   Genes: WP_052667906.1

41. Acyl-[acyl-carrier-protein] synthetase  (n-C16:1) (AACPS4)
   Acyl carrier protein + ATP + Hexadecenoate (n-C16:1) => AMP + Cis-hexadec-9-enoyl-[acyl-carrier protein] (n-C16:1) + Diphosphate  (cytosol)
   Genes: WP_052667906.1

42. Acyl-[acyl-carrier-protein] synthetase  (n-C18:1) (AACPS5)
   Acyl carrier protein + ATP + Octadecenoate (n-C18:1) => AMP + Cis-octadec-11-enoyl-[acyl-carrier protein] (n-C18:1) + Diphosphate  (cytosol)
   Genes: WP_052667906.1

43. Acyl-[acyl-carrier-protein] synthetase  (n-C18:0) (AACPS6), EC 6.2.1.20
   Acyl carrier protein + ATP + Octadecanoate (n-C18:0) => AMP + Octadecanoyl-ACP (n-C18:0ACP) + Diphosphate  (cytosol)
   Genes: WP_052667906.1

44. Acyl-[acyl-carrier-protein] synthetase  (n-C12:0) (AACPS7), EC 6.2.1.
   Acyl carrier protein + ATP + Dodecanoate (n-C12:0) => AMP + Dodecanoyl-ACP (n-C12:0ACP) + Diphosphate  (cytosol)
   Genes: WP_052667906.1

45. Acyl-[acyl-carrier-protein] synthetase  (n-C10:0) (AACPS8), EC 6.2.1.20
   Acyl carrier protein + ATP + Decanoate (n-C10:0) => AMP + Decanoyl-ACP (n-C10:0ACP) + Diphosphate  (cytosol)
   Genes: WP_052667906.1

46. Acyl-[acyl-carrier-protein] synthetase  (n-C8:0) (AACPS9), EC 6.2.1.
   Acyl carrier protein + ATP + Octanoate (n-C8:0) => AMP + Octanoyl-ACP (n-C8:0ACP) + Diphosphate  (cytosol)
   Genes: WP_052667906.1

47. Trans-2-decenoyl-ACP isomerase (T2DECAI)
   Trans-Dec-2-enoyl-[acyl-carrier protein] <=> Cis-dec-3-enoyl-[acyl-carrier protein] (n-C10:1)  (cytosol)

48. 3-oxoacyl-[acyl-carrier-protein] synthase (n-C12:1) (3OAS121), EC 2.3.1.41
   Cis-dec-3-enoyl-[acyl-carrier protein] (n-C10:1) + H+ + Malonyl-[acyl-carrier protein] => 3-oxo-cis-dodec-5-enoyl-[acyl-carrier protein] + Acyl carrier protein + CO2  (cytosol)
   Genes: WP_052666331.1 or WP_052669613.1

49. 3-oxoacyl-[acyl-carrier-protein] reductase (n-C12:1) (3OAR121), EC 1.1.1.100
   3-oxo-cis-dodec-5-enoyl-[acyl-carrier protein] + H+ + Nicotinamide adenine dinucleotide phosphate - reduced => (R)-3-hydroxy-cis-dodec-5-enoyl-[acyl-carrier protein] + Nicotinamide adenine dinucleotide phosphate  (cytosol)
   Genes: WP_052664282.1 or WP_052666329.1 or WP_052667129.1 or WP_052668438.1 or WP_052669637.1

50. 3-hydroxyacyl-[acyl-carrier-protein] dehydratase (n-C12:1) (3HAD121), EC 4.2.1.61
   (R)-3-hydroxy-cis-dodec-5-enoyl-[acyl-carrier protein] => H2O + Trans-3-cis-5-dodecenoyl-[acyl-carrier protein]  (cytosol)

51. Enoyl-[acyl-carrier-protein] reductase (NADH) (n-C12:1) (EAR121x), EC 1.3.1.9
   H+ + Nicotinamide adenine dinucleotide - reduced + Trans-3-cis-5-dodecenoyl-[acyl-carrier protein] => Cis-dodec-5-enoyl-[acyl-carrier protein] (n-C12:1) + Nicotinamide adenine dinucleotide  (cytosol)
   Genes: WP_083442170.1

52. 3-oxoacyl-[acyl-carrier-protein] synthase (n-C14:1) (3OAS141), EC 2.3.1.41
   Cis-dodec-5-enoyl-[acyl-carrier protein] (n-C12:1) + H+ + Malonyl-[acyl-carrier protein] => 3-oxo-cis-myristol-7-eoyl-[acyl-carrier protein] + Acyl carrier protein + CO2  (cytosol)
   Genes: WP_052666331.1 or WP_052669613.1

53. 3-oxoacyl-[acyl-carrier-protein] reductase (n-C14:1) (3OAR141), EC 1.1.1.100
   3-oxo-cis-myristol-7-eoyl-[acyl-carrier protein] + H+ + Nicotinamide adenine dinucleotide phosphate - reduced => (R)-3-hydroxy-cis-myristol-7-eoyl-[acyl-carrier protein] + Nicotinamide adenine dinucleotide phosphate  (cytosol)
   Genes: WP_052664282.1 or WP_052666329.1 or WP_052667129.1 or WP_052668438.1 or WP_052669637.1

54. 3-hydroxyacyl-[acyl-carrier-protein] dehydratase (n-C14:1) (3HAD141), EC 4.2.1.61
   (R)-3-hydroxy-cis-myristol-7-eoyl-[acyl-carrier protein] => H2O + Trans-3-cis-7-myristoleoyl-[acyl-carrier protein]  (cytosol)

55. Enoyl-[acyl-carrier-protein] reductase (NADH) (n-C14:1) (EAR141x), EC 1.3.1.9
   H+ + Nicotinamide adenine dinucleotide - reduced + Trans-3-cis-7-myristoleoyl-[acyl-carrier protein] => Nicotinamide adenine dinucleotide + Cis-tetradec-7-enoyl-[acyl-carrier protein] (n-C14:1)  (cytosol)
   Genes: WP_083442170.1

56. D-alanine-D-alanine ligase (reversible) (ALAALAr), EC 6.3.2.4
   2 D-Alanine + ATP <=> ADP + D-Alanyl-D-alanine + H+ + Phosphate  (cytosol)
   Genes: WP_052664967.1 or WP_083441488.1

57. UDP-N-acetylmuramoyl-L-alanyl-D-glutamyl-meso-2,6-diaminopimeloyl-D-alanyl-D-alanine synthetase (UGMDDS), EC 6.3.2.10
   D-Alanyl-D-alanine + ATP + UDP-N-acetylmuramoyl-L-alanyl-D-gamma-glutamyl-meso-2,6-diaminopimelate => ADP + H+ + Phosphate + UDP-N-acetylmuramoyl-L-alanyl-D-glutamyl-meso-2,6-diaminopimeloyl-D-alanyl-D-alanine  (cytosol)
   Genes: WP_052667699.1

58. Phospho-N-acetylmuramoyl-pentapeptide-transferase (meso-2,6-diaminopimelate) (PAPPT3), EC 2.7.8.13
   Undecaprenyl phosphate + UDP-N-acetylmuramoyl-L-alanyl-D-glutamyl-meso-2,6-diaminopimeloyl-D-alanyl-D-alanine => Undecaprenyl-diphospho-N-acetylmuramoyl-L-alanyl-D-glutamyl-meso-2,6-diaminopimeloyl-D-alanyl-D-alanine + UMP  (cytosol)
   Genes: WP_052667698.1

59. UDP-N-acetylglucosamine-N-acetylmuramyl-(pentapeptide)pyrophosphoryl-undecaprenol N-acetylglucosamine transferase (UAGPT3), EC 2.4.1.227
   UDP-N-acetyl-D-glucosamine + Undecaprenyl-diphospho-N-acetylmuramoyl-L-alanyl-D-glutamyl-meso-2,6-diaminopimeloyl-D-alanyl-D-alanine => H+ + Undecaprenyl-diphospho-N-acetylmuramoyl-(N-acetylglucosamine)-L-ala-D-glu-meso-2,6-diaminopimeloyl-D-ala-D-ala + UDP  (cytosol)
   Genes: WP_083442243.1

60. Ethanolamine ammonia-lyase (ETHAAL), EC 4.3.1.7
   Ethanolamine => Acetaldehyde + Ammonium  (cytosol)
   Genes: WP_052666841.1 and WP_052666842.1

61. Fatty-acid-CoA ligase (decanoate transport via vectoral Co-A coupling) (FACOAL100t2pp)
   ATP [cytosol] + Coenzyme A [cytosol] + Decanoate (n-C10:0) [periplasm] + H+ [periplasm] => AMP [cytosol] + Decanoyl-CoA (n-C10:0CoA) [cytosol] + H+ [cytosol] + Diphosphate [cytosol]
   Genes: WP_052666793.1 or WP_052668598.1 or WP_052669779.1 or WP_052669821.1 or WP_083441521.1

62. Fatty-acid-CoA thioesterase (decanoate) (FACOAE100), EC 3.1.2.2
   Decanoyl-CoA (n-C10:0CoA) + H2O => Coenzyme A + Decanoate (n-C10:0) + H+  (cytosol)

63. Fatty-acid-CoA ligase (dodecanoate transport via vectoral Co-A coupling) (FACOAL120t2pp)
   ATP [cytosol] + Coenzyme A [cytosol] + Dodecanoate (n-C12:0) [periplasm] + H+ [periplasm] => AMP [cytosol] + Dodecanoyl-CoA (n-C12:0CoA) [cytosol] + H+ [cytosol] + Diphosphate [cytosol]
   Genes: WP_052666793.1 or WP_052668598.1 or WP_052669779.1 or WP_052669821.1 or WP_083441521.1

64. Fatty-acid-CoA ligase (tetradecanoate transport via vectoral Co-A coupling) (FACOAL140t2pp)
   ATP [cytosol] + Coenzyme A [cytosol] + H+ [periplasm] + Tetradecanoate (n-C14:0) [periplasm] => AMP [cytosol] + H+ [cytosol] + Diphosphate [cytosol] + Tetradecanoyl-CoA (n-C14:0CoA) [cytosol]
   Genes: WP_052666793.1 or WP_052668598.1 or WP_052669779.1 or WP_052669821.1 or WP_083441521.1

65. Fatty-acid-CoA thioesterase (tetradecanoate) (FACOAE140), EC 3.1.2.2
   H2O + Tetradecanoyl-CoA (n-C14:0CoA) => Coenzyme A + H+ + Tetradecanoate (n-C14:0)  (cytosol)
   Genes: WP_052667658.1

66. Fatty-acid-CoA ligase (tetradecenoate transport via vectoral Co-A coupling) (FACOAL141t2pp)
   ATP [cytosol] + Coenzyme A [cytosol] + H+ [periplasm] + Tetradecenoate (n-C14:1) [periplasm] => AMP [cytosol] + H+ [cytosol] + Diphosphate [cytosol] + Tetradecenoyl-CoA (n-C14:1CoA) [cytosol]
   Genes: WP_052666793.1 or WP_052668598.1 or WP_052669779.1 or WP_052669821.1 or WP_083441521.1

67. Fatty-acid-CoA ligase (hexadecanoate transport via vectoral Co-A coupling) (FACOAL160t2pp)
   ATP [cytosol] + Coenzyme A [cytosol] + H+ [periplasm] + Hexadecanoate (n-C16:0) [periplasm] => AMP [cytosol] + H+ [cytosol] + Palmitoyl-CoA (n-C16:0CoA) [cytosol] + Diphosphate [cytosol]
   Genes: WP_052666793.1 or WP_052668598.1 or WP_052669779.1 or WP_052669821.1 or WP_083441521.1

68. Fatty-acid-CoA thioesterase (hexadecanoate) (FACOAE160), EC 3.1.2.22
   H2O + Palmitoyl-CoA (n-C16:0CoA) => Coenzyme A + H+ + Hexadecanoate (n-C16:0)  (cytosol)
   Genes: WP_052667658.1

69. Fatty-acid-CoA ligase (hexadecenoate transport via vectoral Co-A coupling) (FACOAL161t2pp)
   ATP [cytosol] + Coenzyme A [cytosol] + H+ [periplasm] + Hexadecenoate (n-C16:1) [periplasm] => AMP [cytosol] + H+ [cytosol] + Hexadecenoyl-CoA (n-C16:1CoA) [cytosol] + Diphosphate [cytosol]
   Genes: WP_052666793.1 or WP_052668598.1 or WP_052669779.1 or WP_052669821.1 or WP_083441521.1

70. Fatty-acid-CoA thioesterase (hexadecenoate) (FACOAE161)
   H2O + Hexadecenoyl-CoA (n-C16:1CoA) => Coenzyme A + H+ + Hexadecenoate (n-C16:1)  (cytosol)
   Genes: WP_052667658.1

71. Fatty-acid-CoA ligase (octadecanoate transport via vectoral Co-A coupling) (FACOAL180t2pp)
   ATP [cytosol] + Coenzyme A [cytosol] + H+ [periplasm] + Octadecanoate (n-C18:0) [periplasm] => AMP [cytosol] + H+ [cytosol] + Diphosphate [cytosol] + Stearoyl-CoA (n-C18:0CoA) [cytosol]
   Genes: WP_052666793.1 or WP_052668598.1 or WP_052669779.1 or WP_052669821.1 or WP_083441521.1

72. Fatty-acid-CoA ligase (octadecenoate transport via vectoral Co-A coupling) (FACOAL181t2pp)
   ATP [cytosol] + Coenzyme A [cytosol] + H+ [periplasm] + Octadecenoate (n-C18:1) [periplasm] => AMP [cytosol] + H+ [cytosol] + Octadecenoyl-CoA (n-C18:1CoA) [cytosol] + Diphosphate [cytosol]
   Genes: WP_052666793.1 or WP_052668598.1 or WP_052669779.1 or WP_052669821.1 or WP_083441521.1

73. Fatty-acid-CoA ligase (hexanoate transport via vectoral Co-A coupling) (FACOAL60t2pp)
   ATP [cytosol] + Coenzyme A [cytosol] + H+ [periplasm] + Hexanoate (n-C6:0) [periplasm] => AMP [cytosol] + H+ [cytosol] + Hexanoyl-CoA (n-C6:0CoA) [cytosol] + Diphosphate [cytosol]
   Genes: WP_052666793.1 or WP_052668598.1 or WP_052669779.1 or WP_052669821.1 or WP_083441521.1

74. Fatty-acid-CoA ligase (octanoate transport via vectoral Co-A coupling) (FACOAL80t2pp)
   ATP [cytosol] + Coenzyme A [cytosol] + H+ [periplasm] + Octanoate (n-C8:0) [periplasm] => AMP [cytosol] + H+ [cytosol] + Octanoyl-CoA (n-C8:0CoA) [cytosol] + Diphosphate [cytosol]
   Genes: WP_052666793.1 or WP_052668598.1 or WP_052669779.1 or WP_052669821.1 or WP_083441521.1

75. Fatty-acid-CoA thioesterase (octanoate) (FACOAE80)
   H2O + Octanoyl-CoA (n-C8:0CoA) => Coenzyme A + H+ + Octanoate (n-C8:0)  (cytosol)

76. Glucosamine-1-phosphate N-acetyltransferase (G1PACT), EC 2.3.1.157
   Acetyl-CoA + D-Glucosamine 1-phosphate => N-Acetyl-D-glucosamine 1-phosphate + Coenzyme A + H+  (cytosol)
   Genes: WP_083441411.1

77. UDP-N-acetylglucosamine diphosphorylase (UAGDP), EC 2.7.7.23
   N-Acetyl-D-glucosamine 1-phosphate + H+ + UTP => Diphosphate + UDP-N-acetyl-D-glucosamine  (cytosol)
   Genes: WP_083441411.1

78. UDP-N-acetylglucosamine 1-carboxyvinyltransferase (UAGCVT), EC 2.5.1.7
   Phosphoenolpyruvate + UDP-N-acetyl-D-glucosamine => Phosphate + UDP-N-acetyl-3-O-(1-carboxyvinyl)-D-glucosamine  (cytosol)
   Genes: WP_052669586.1

79. UDP-N-acetylenolpyruvoylglucosamine reductase (UAPGR), EC 1.3.1.98
   H+ + Nicotinamide adenine dinucleotide phosphate - reduced + UDP-N-acetyl-3-O-(1-carboxyvinyl)-D-glucosamine => Nicotinamide adenine dinucleotide phosphate + UDP-N-acetylmuramate  (cytosol)
   Genes: WP_052667694.1

80. UDP-N-acetylmuramoyl-L-alanine synthetase (UAMAS), EC 6.3.2.8
   L-Alanine + ATP + UDP-N-acetylmuramate => ADP + H+ + Phosphate + UDP-N-acetylmuramoyl-L-alanine  (cytosol)
   Genes: WP_052667695.1

81. UDP-N-acetylmuramoyl-L-alanyl-D-glutamate synthetase (UAMAGS), EC 6.3.2.9
   ATP + D-Glutamate + UDP-N-acetylmuramoyl-L-alanine => ADP + H+ + Phosphate + UDP-N-acetylmuramoyl-L-alanyl-D-glutamate  (cytosol)
   Genes: WP_083441479.1

82. UDP-N-acetylmuramoyl-L-alanyl-D-glutamyl-meso-2,6-diaminopimelate synthetase (UAAGDS), EC 6.3.2.13
   Meso-2,6-Diaminoheptanedioate + ATP + UDP-N-acetylmuramoyl-L-alanyl-D-glutamate => ADP + H+ + Phosphate + UDP-N-acetylmuramoyl-L-alanyl-D-gamma-glutamyl-meso-2,6-diaminopimelate  (cytosol)
   Genes: WP_083441767.1

83. Alpha-D-glucose cytidylyltransferase (G1PCTYT), EC 2.7.7.33
   CTP + D-Glucose 1-phosphate + H+ <=> Diphosphate + CDP-glucose  (cytosol)
   Genes: WP_052667086.1

84. CDP glucose 4 6 dehydratase (CDPGLC46DH), EC 4.2.1.45
   CDP-glucose => H2O + CDP-4-dehydro-6-deoxy-D-glucose  (cytosol)

85. CDP 4 dehydro 6 deoxyglucose reductase (CDP4D6DGLCRx)
   H+ + Nicotinamide adenine dinucleotide - reduced + CDP-4-dehydro-6-deoxy-D-glucose => H2O + Nicotinamide adenine dinucleotide + CDP-4-dehydro-3-6-dideoxy-D-glucose  (cytosol)

86. CDP abequose synthase (CDPABEQS)
   H+ + Nicotinamide adenine dinucleotide - reduced + CDP-4-dehydro-3-6-dideoxy-D-glucose => Nicotinamide adenine dinucleotide + CDP-abequose  (cytosol)

87. Glucose-1-phosphate thymidylyltransferase (G1PTT), EC 2.7.7.24
   DTTP + D-Glucose 1-phosphate + H+ => DTDPglucose + Diphosphate  (cytosol)
   Genes: WP_052667086.1 or WP_083441428.1

88. DTDPglucose 4,6-dehydratase (TDPGDH), EC 4.2.1.46
   DTDPglucose => DTDP-4-dehydro-6-deoxy-D-glucose + H2O  (cytosol)
   Genes: WP_052666146.1 or WP_052666150.1 or WP_052669230.1 or WP_083441172.1 or WP_083441359.1

89. DTDP-4-dehydrorhamnose 3,5-epimerase (TDPDRE), EC 5.1.3.13
   DTDP-4-dehydro-6-deoxy-D-glucose => DTDP-4-dehydro-6-deoxy-L-mannose  (cytosol)
   Genes: WP_052667071.1 or WP_052667088.1

90. DTDP-4-dehydrorhamnose reductase (TDPDRR), EC 1.1.1.133
   DTDP-4-dehydro-6-deoxy-L-mannose + H+ + Nicotinamide adenine dinucleotide phosphate - reduced => DTDP-L-rhamnose + Nicotinamide adenine dinucleotide phosphate  (cytosol)
   Genes: WP_083442139.1

91. UTP-glucose-1-phosphate uridylyltransferase (irreversible) (GALUi), EC 2.7.7.9
   D-Glucose 1-phosphate + H+ + UTP => Diphosphate + UDPglucose  (cytosol)
   Genes: WP_052665732.1 or WP_052666145.1

92. UDPglucose 6-dehydrogenase (UDPGD), EC 1.1.1.22
   H2O + 2 Nicotinamide adenine dinucleotide + UDPglucose => 3 H+ + 2 Nicotinamide adenine dinucleotide - reduced + UDP-D-glucuronate  (cytosol)
   Genes: WP_052664305.1 or WP_052664315.1

93. Glutamine-fructose-6-phosphate transaminase (GF6PTA), EC 2.6.1.16
   D-Fructose 6-phosphate + L-Glutamine => D-Glucosamine 6-phosphate + L-Glutamate  (cytosol)
   Genes: WP_052664352.1 or WP_052669797.1

94. Phosphoglucosamine mutase (PGAMT), EC 5.4.2.10
   D-Glucosamine 1-phosphate <=> D-Glucosamine 6-phosphate  (cytosol)
   Genes: WP_052664356.1

95. Glutamate racemase (GLUR), EC 5.1.1.3
   D-Glutamate <=> L-Glutamate  (cytosol)

96. Mannose-1-phosphate guanylyltransferase (GDP) (MAN1PT2), EC 2.7.7.22
   GDP + H+ + D-Mannose 1-phosphate => GDP-D-mannose + Phosphate  (cytosol)
   Genes: WP_052664280.1 or WP_083441427.1

97. GDP-mannose mannosyl hydrolase (GDPMNH)
   GDP-D-mannose + H2O => GDP + H+ + D-Mannose  (cytosol)

98. Murein D,D-carboxypeptidase (murein5px4p) (periplasm) (MDDCP1ex), EC 3.4.16.4
   H2O + Two disacharide linked murein units, pentapeptide crosslinked tetrapeptide (A2pm->D-ala) (middle of chain) => D-Alanine + Two disacharide linked murein units, tetrapeptide corsslinked tetrapeptide (A2pm->D-ala) (middle of chain)  (extracellular space)
   Genes: WP_052667434.1

99. Murein D,D-carboxypeptidase (murein5px4px4p) (periplasm) (MDDCP2ex), EC 3.4.16.4
   H2O + Three disacharide linked murein units (pentapeptide crosslinked tetrapeptide (A2pm->D-ala) tetrapeptide corsslinked tetrapeptide (A2pm->D-ala)) (middle of chain) => D-Alanine + Three disacharide linked murein units (tetrapeptide crosslinked tetrapeptide (A2pm->D-ala) & tetrapeptide corsslinked tetrapeptide (A2pm->D-ala)) (middle of chain)  (extracellular space)
   Genes: WP_052667434.1

100. Murein D,D-carboxypeptidase (murein5p5p) (periplasm) (MDDCP3ex), EC 3.4.16.4
   H2O + Two linked disacharide pentapeptide murein units (uncrosslinked, middle of chain) => D-Alanine + Two linked disacharide pentapeptide and tetrapeptide murein units (uncrosslinked, middle of chain)  (extracellular space)
   Genes: WP_052667434.1

101. Murein D,D-carboxypeptidase (murein5p4p) (periplasm) (MDDCP4ex), EC 3.4.16.4
   H2O + Two linked disacharide pentapeptide and tetrapeptide murein units (uncrosslinked, middle of chain) => D-Alanine + Two linked disacharide tetrapeptide murein units (uncrosslinked, middle of chain)  (extracellular space)
   Genes: WP_052667434.1

102. Murein D,D-carboxypeptidase (murein5p3p) (periplasm) (MDDCP5ex), EC 3.4.16.4
   H2O + Two linked disacharide pentapeptide and tripeptide murein units (uncrosslinked, middle of chain) => D-Alanine + Two linked disacharide tetrapeptide and tripeptide murein units (uncrosslinked, middle of chain)  (extracellular space)
   Genes: WP_052667434.1

103. Myo-inositol 1-phosphatase (MI1PP), EC 3.1.3.25
   H2O + 1D-myo-Inositol 1-phosphate => Myo-Inositol + Phosphate  (cytosol)
   Genes: WP_083442245.1

104. O-antigen Acetyl-Transferase (OACT)
   Acetyl-CoA + Undecaprenyl diphosphate galactose-rhamnose-mannose-abequose => Coenzyme A + Undecaprenyl diphosphate galactose-rhamnose-mannose-abequose-acetyl  (cytosol)

105. Undecaprenyl-diphosphatase (UDCPDP)
   H2O + Undecaprenyl diphosphate => H+ + Phosphate + Undecaprenyl phosphate  (cytosol)
   Genes: WP_083442121.1

106. Undecaprenyl-diphosphatase (periplasm) (UDCPDPex)
   H2O + Undecaprenyl diphosphate => H+ + Phosphate + Undecaprenyl phosphate  (extracellular space)
   Genes: WP_083442121.1

Genes: WP_052664282.1, WP_052666329.1, WP_052667129.1, WP_052668438.1, WP_052669637.1, WP_052666331.1, WP_052669613.1, WP_052667906.1, WP_052664967.1, WP_083441488.1, WP_083442170.1, WP_052666841.1, WP_052666842.1, WP_052667658.1, WP_052666793.1, WP_052668598.1, WP_052669779.1, WP_052669821.1, WP_083441521.1, WP_083441411.1, WP_052667086.1, WP_083441428.1, WP_052665732.1, WP_052666145.1, WP_052664352.1, WP_052669797.1, WP_052664280.1, WP_083441427.1, WP_052667434.1, WP_083442245.1, WP_052667698.1, WP_052664356.1, WP_052667071.1, WP_052667088.1, WP_083442139.1, WP_052666146.1, WP_052666150.1, WP_052669230.1, WP_083441172.1, WP_083441359.1, WP_083441767.1, WP_052669586.1, WP_083442243.1, WP_083441479.1, WP_052667695.1, WP_052667694.1, WP_083442121.1, WP_052664305.1, WP_052664315.1, WP_052667699.1